One subsystem of 1389922.10 (emmamglass/ProbioticsAndWomensHealth), a genome-scale metabolic model of Achromobacter mucicolens: 7 reactions and 22 genes.
The model file names no subsystems; reactions are grouped by the subsystem or pathway that their identifiers have in BiGG, VMH, KEGG or MetaCyc, so a group may be only a fragment of its pathway.
Identifiers like adt:APT56_02310 are KEGG genes, often of other species, which seem to stand in for this genome's matching genes.

1. 3-hydroxy-5-methylhex-4-enoyl-CoA hydro-lyase, EC 4.2.1.-, 4.2.1.17
   (2E)-5-Methylhexa-2,4-dienoyl-CoA + H2O ⇌ 3-Hydroxy-5-methylhex-4-enoyl-CoA  (cytosol)
   Genes: adt:APT56_02310 or ais:BUW96_21275 or achb:DVB37_18355 or achb:DVB37_24445 or lyg:C1N55_15560 or axy:AXYL_04498 or achb:DVB37_01735 or bof:FQV39_29890 or serm:CLM71_14985 or bhz:ACR54_00600 or asw:CVS48_23380 or axy:AXYL_04413 or mcht:MCHIJ_42380

2. 3-hydroxy-5-methylhex-4-enoyl-CoA:NAD+ oxidoreductase, EC 1.1.1.35
   NAD + 3-Hydroxy-5-methylhex-4-enoyl-CoA ⇌ 5-Methyl-3-oxo-4-hexenoyl-CoA + NADH + H+  (cytosol)
   Genes: axy:AXYL_04498

3. 3-methylcrotonyl-CoA:acetyl-CoA C-acyltransferase, EC 2.3.1.-, 2.3.1.16
   CoA + 5-Methyl-3-oxo-4-hexenoyl-CoA ⇌ Acetyl-CoA + Dimethylacryloyl-CoA  (cytosol)
   Genes: asw:CVS48_23865 or asw:CVS48_22430 or axy:AXYL_03944

4. 7-methyl-3-oxo-6-octenoyl-CoA:acetyl-CoA C-acyltransferase, EC 2.3.1.-, 2.3.1.16
   CoA + 7-Methyl-3-oxo-6-octenoyl-CoA ⇌ 5-Methylhex-4-enoyl-CoA + Acetyl-CoA  (cytosol)
   Genes: asw:CVS48_23865 or asw:CVS48_22430 or axy:AXYL_03944

5. 3-Hydroxy-3-(4-Methylpent-3-En-1-Yl)Glutaryl-Coa Acetate-Lyase (7-Methyl-3-Oxooct-6-Enoyl-Coa-Forming), EC 4.1.3.26, 4.1.3.4
   3-Hydroxy-3-(4-methylpent-3-en-1-yl)glutaryl-CoA ⇌ 7-Methyl-3-oxo-6-octenoyl-CoA + Acetate  (cytosol)
   Genes: asw:CVS48_07875 or axy:AXYL_04614 or asw:CVS48_25240 or asw:CVS48_13915 or ais:BUW96_19990

6. rxn07876, EC 1.2.1.-
   (R)-(+)-Citronellal + H2O + NAD ⇌ Citronellate + NADH + 2 H+  (cytosol)
   Genes: axy:AXYL_02407

7. rxn07885, EC 1.2.1.-
   (S)-(-)-Citronellal + H2O + NAD ⇌ NADH + 2 H+ + Citronellate  (cytosol)
   Genes: axy:AXYL_02407

Genes: adt:APT56_02310, ais:BUW96_21275, achb:DVB37_18355, achb:DVB37_24445, lyg:C1N55_15560, axy:AXYL_04498, achb:DVB37_01735, bof:FQV39_29890, serm:CLM71_14985, bhz:ACR54_00600, asw:CVS48_23380, axy:AXYL_04413, mcht:MCHIJ_42380, asw:CVS48_07875, axy:AXYL_04614, asw:CVS48_25240, asw:CVS48_13915, ais:BUW96_19990, asw:CVS48_23865, asw:CVS48_22430, axy:AXYL_03944, axy:AXYL_02407

Subsystem: Geraniol degradation